A KEGG organism pathway
Organism: Neogale vison (American mink) (Eukaryotes > Animals > Mammals > Carnivora)
Derived from the reference map by orthology, which does not show that the pathway is active here.

Genes:
- DCTN1 (122915002): dynactin subunit 1 isoform X1 [K04648]
- ACTB (122895995): actin, cytoplasmic 1 [K05692]
- ACTG1 (122905894): actin, cytoplasmic 2 [K05692]
- MYL1 (122902263): myosin light chain 1 [K05738]
- TNNC1 (122910653): troponin C, slow skeletal and cardiac muscles [K05865]
- TUBAL3 (122891693): LOW QUALITY PROTEIN: tubulin alpha chain-like 3 [K07374]
- TUBA1A (122892569): tubulin alpha-1A chain [K07374]
- 122892570: tubulin alpha-1C chain [K07374]
- TUBA1B (122892581): tubulin alpha-1B chain [K07374]
- TUBA8 (122892638): tubulin alpha-8 chain [K07374]
- 122897974: tubulin alpha-4A chain [K07374]
- 122902333: tubulin alpha-4A chain [K07374]
- 122903183: tubulin alpha-3 chain isoform X1 [K07374]
- 122903185: tubulin alpha-3 chain isoform X1 [K07374]
- 122918800: tubulin alpha-8 chain [K07374]
- TUBB6 (122903131): tubulin beta-6 chain [K07375]
- TUBB4A (122909818): tubulin beta-4A chain [K07375]
- TUBB (122912054): tubulin beta chain [K07375]
- TUBB2A (122912366): tubulin beta-2A chain isoform X1 [K07375]
- 122914643: tubulin beta-3 chain [K07375]
- TUBB1 (122915528): tubulin beta-1 chain [K07375]
- TUBB4B (122917058): tubulin beta-4B chain [K07375]
- MYO3A (122891926): myosin-IIIa [K08834; EC 2.7.11.1]
- 122902579: myosin-IIIb [K08834; EC 2.7.11.1]
- TPM3 (122918227): tropomyosin 3 [K09290]
- MYL2 (122902064): myosin regulatory light chain 2, ventricular/cardiac muscle isoform [K10351]
- MYH9 (122891157): myosin-9 [K10352]
- MYH11 (122895602): myosin-11 isoform X1 [K10352]
- MYH10 (122906748): myosin-10 isoform X1 [K10352]
- MYH14 (122911790): myosin-14 isoform X1 [K10352]
- ACTA1 (122900536): actin, alpha skeletal muscle [K10354]
- MYO1A (122891116): unconventional myosin-Ia [K10356]
- MYO1E (122893474): unconventional myosin-Ie [K10356]
- MYO1H (122902040): unconventional myosin-Ih [K10356]
- MYO1B (122902133): unconventional myosin-Ib isoform X1 [K10356]
- MYO1G (122904664): unconventional myosin-Ig [K10356]
- MYO1C (122906354): unconventional myosin-Ic isoform X1 [K10356]
- MYO1D (122906452): unconventional myosin-Id [K10356]
- MYO1F (122909811): unconventional myosin-If [K10356]
- MYO5C (122892928): unconventional myosin-Vc [K10357]
- MYO5A (122893651): unconventional myosin-Va isoform X1 [K10357]
- MYO5B (122902887): unconventional myosin-Vb isoform X1 [K10357]
- MYO6 (122905266): unconventional myosin-VI isoform X1 [K10358]
- MYO7A (122912558): unconventional myosin-VIIa isoform X1 [K10359]
- MYO9A (122893942): unconventional myosin-IXa isoform X1 [K10360]
- MYO9B (122909621): unconventional myosin-IXb isoform X1 [K10360]
- MYO15B (122907299): myosin XV [K10361]
- MYO15A (122907806): myosin XV [K10361]
- MYO18B (122903307): unconventional myosin-XVIIIb [K10362]
- MYO18A (122906390): unconventional myosin-XVIIIa isoform X1 [K10362]
- CAPZA3 (122892161): F-actin-capping protein subunit alpha-3 [K10364]
- CAPZA1 (122900331): F-actin-capping protein subunit alpha-1 [K10364]
- CAPZA2 (122905008): F-actin-capping protein subunit alpha-2 [K10364]
- CAPZB (122899520): F-actin-capping protein subunit beta isoform X1 [K10365]
- TNNI1 (122918179): troponin I, slow skeletal muscle [K10371]
- TNNT1 (122913941): troponin T, slow skeletal muscle [K10372]
- TPM1 (122894710): tropomyosin 1 [K10373]
- 122918734: tropomyosin 1 [K10373]
- TPM2 (122917485): tropomyosin 2 [K10374]
- 122894421: tropomyosin 4 [K10375]
- TPM4 (122909640): tropomyosin 4 [K10375]
- 122906183: tubulin gamma-2 chain [K10389]
- 122906184: tubulin gamma-1 chain [K10389]
- TUBD1 (122906509): tubulin delta chain isoform X1 [K10390]
- TUBE1 (122903440): tubulin epsilon chain [K10391]
- KIF1B (122899435): kinesin family member 1 [K10392]
- KIF1A (122902472): kinesin family member 1 [K10392]
- KIF1C (122906662): kinesin family member 1 [K10392]
- KIF2A (122889120): kinesin-like protein KIF2A isoform X1 [K10393]
- KIF2C (122899884): kinesin-like protein KIF2C [K10393]
- KIF2B (122907715): kinesin-like protein KIF2B [K10393]
- KIF24 (122917518): kinesin-like protein KIF24 [K10393]
- KIF3A (122891881): kinesin-like protein KIF3A isoform X1 [K10394]
- KIF4A (122897700): kinesin family member 4 [K10395]
- KIF5A (122891838): kinesin heavy chain [K10396; EC 5.6.1.3]
- KIF5B (122892362): kinesin-1 heavy chain [K10396; EC 5.6.1.3]
- KIF5C (122902669): kinesin heavy chain [K10396; EC 5.6.1.3]
- KIF6 (122907652): kinesin family member 6/9 [K10397]
- KIF9 (122909479): kinesin family member 6/9 [K10397]
- KIF11 (122900929): kinesin-like protein KIF11 [K10398]
- KIF12 (122916863): kinesin family member 12 [K10399]
- KIF15 (122909507): kinesin family member 15 [K10400]
- KIF18A (122912803): kinesin family member 18A [K10401]
- KIF20A (122891252): kinesin-like protein KIF20A [K10402]
- KIF20B (122900913): kinesin-like protein KIF20B isoform X1 [K10402]
- KIF22 (122895556): kinesin family member 22 [K10403]
- KIF26A (122893545): kinesin family member 26 [K10404]
- KIF26B (122918536): kinesin family member 26 [K10404]
- KIFC1 (122910757): kinesin-like protein KIFC1 isoform X1 [K10405; EC 5.6.1.4]
- KIFC2 (122904210): kinesin family member C2/C3 [K10406]
- KIFC3 (122911406): kinesin family member C2/C3 [K10406]
- KLC1 (122893561): kinesin light chain 1 isoform X1 [K10407]
- KLC4 (122908415): kinesin light chain 4 [K10407]
- KLC3 (122911946): kinesin light chain 3 isoform X1 [K10407]
- KLC2 (122913143): kinesin light chain 2 [K10407]
- DNAH3 (122895474): dynein axonemal heavy chain 3 [K10408]
- DNAH5 (122895924): dynein axonemal heavy chain 5 [K10408]
- DNAH7 (122902141): dynein axonemal heavy chain 7 [K10408]
- DNAH10 (122903609): dynein axonemal heavy chain 10 [K10408]
- DNAH11 (122904891): dynein axonemal heavy chain 11 [K10408]
- DNAH17 (122905932): dynein axonemal heavy chain 17 [K10408]
- DNAH2 (122906720): dynein axonemal heavy chain 2 [K10408]
- DNAH9 (122906769): dynein axonemal heavy chain 9 [K10408]
- DNAH8 (122907602): dynein axonemal heavy chain 8 [K10408]
- DNAH12 (122909320): dynein axonemal heavy chain 12 [K10408]
- DNAH1 (122909361): dynein axonemal heavy chain 1 [K10408]
- DNAH6 (122915040): dynein axonemal heavy chain 6 [K10408]
- DNAI1 (122916913): dynein axonemal intermediate chain 1 isoform X1 [K10409]
- DNALI1 (122899766): axonemal dynein light intermediate polypeptide 1 [K10410]
- DNAL1 (122893188): dynein axonemal light chain 1 [K10411]
- DNAL4 (122891101): dynein axonemal light chain 4 [K10412]
- DYNC1H1 (122893069): cytoplasmic dynein 1 heavy chain 1 [K10413]
- DYNC2H1 (122912248): cytoplasmic dynein 2 heavy chain 1 isoform X1 [K10414]
- DYNC1I2 (122902587): cytoplasmic dynein 1 intermediate chain 2 isoform X1 [K10415]
- DYNC1I1 (122904838): cytoplasmic dynein 1 intermediate chain 1 isoform X1 [K10415]
- DYNC1LI1 (122909057): cytoplasmic dynein 1 light intermediate chain 1 [K10416]
- DYNC1LI2 (122911373): cytoplasmic dynein 1 light intermediate chain 2 [K10416]
- 122916411: cytoplasmic dynein 1 light intermediate chain 1-like [K10416]
- DYNC2LI1 (122916349): cytoplasmic dynein 2 light intermediate chain 1 isoform X1 [K10417]
- DYNLL1 (122903353): dynein light chain 1, cytoplasmic [K10418]
- DYNLL2 (122906534): dynein light chain 2, cytoplasmic [K10418]
- DYNLRB2 (122913740): dynein light chain roadblock-type 2 [K10419]
- DYNLRB1 (122916144): dynein light chain roadblock-type 1 [K10419]
- DYNLT3 (122896666): dynein light chain Tctex-type 3 [K10420]
- DYNLT1 (122902885): dynein light chain Tctex-type 1 [K10420]
- DCTN2 (122892421): dynactin subunit 2 isoform X1 [K10424]
- 122901764: LOW QUALITY PROTEIN: dynactin subunit 2-like [K10424]
- DCTN3 (122917511): dynactin subunit 3 isoform X1 [K10425]
- DCTN4 (122893945): dynactin subunit 4 isoform X1 [K10426]
- DCTN5 (122895652): dynactin subunit 5 [K10427]
- DCTN6 (122889959): dynactin subunit 6 [K10428]
- DNAI2 (122907550): dynein axonemal intermediate chain 2 [K11143]
- CENPE (122889318): centromere-associated protein E isoform X1 [K11498]
- TNNC2 (122915551): troponin C, skeletal muscle [K12042]
- TNNI2 (122914588): troponin I, fast skeletal muscle [K12043]
- TNNI3 (122913412): troponin I, cardiac muscle [K12044]
- TNNT2 (122918777): troponin T, cardiac muscle [K12045]
- TNNT3 (122914589): troponin T, fast skeletal muscle [K12046]
- ACTA2 (122900655): actin, aortic smooth muscle [K12313]
- ACTC1 (122893521): actin, alpha cardiac muscle [K12314]
- ACTG2 (122914994): actin, gamma-enteric smooth muscle [K12315]
- MYO10 (122895866): unconventional myosin-X isoform X1 [K12559]
- MYL3 (122909488): myosin light chain 3 [K12749]
- MYL4 (122906103): myosin light chain 4 [K12750]
- MYL6B (122891826): myosin light chain 6B isoform X1 [K12751]
- MYL6 (122891827): myosin light polypeptide 6 isoform X1 [K12751]
- MYL5 (122890243): myosin light chain 5 [K12753]
- MYL7 (122904006): myosin regulatory light chain 2, atrial isoform [K12754]
- MYL9 (122916104): myosin regulatory light polypeptide 9 [K12755]
- MYL10 (122896056): myosin regulatory light chain 10 [K12756]
- 122903010: myosin regulatory light chain 12 [K12757]
- 122903011: myosin regulatory light chain 12 [K12757]
- MYL11 (122895267): myosin regulatory light chain 2, skeletal muscle isoform [K12758]
- STARD9 (122894148): stAR-related lipid transfer protein 9 isoform X1 [K16491]
- HOOK3 (122889848): protein Hook homolog 3 isoform X1 [K16536]
- ACTR1A (122901058): alpha-centractin [K16575]
- ACTR1B (122916443): beta-centractin isoform X1 [K16575]
- ACTR10 (122893393): actin-related protein 10 [K16576]
- BICDL2 (122896093): BICD family-like cargo adapter 2 [K16756]
- BICDL1 (122903367): BICD family-like cargo adapter 1 isoform X1 [K16756]
- KIF23 (122894101): kinesin-like protein KIF23 isoform X1 [K17387]
- MYO16 (122907239): myosin XVI [K17481]
- KIF13B (122889684): kinesin family member 13 [K17914]
- KIF13A (122913014): kinesin family member 13 [K17914]
- KIF14 (122918768): kinesin family member 14 [K17915]
- KIF16B (122916280): kinesin family member 16B [K17916]
- KIF25 (122896649): kinesin family member 25 [K18627]
- KIF7 (122894105): kinesin family member 7 [K18806]
- KIF3B (122916165): kinesin-like protein KIF3B [K20196]
- KIF3C (122915254): kinesin family member 3C [K20197]
- KIF17 (122899533): kinesin-like protein KIF17 isoform X1 [K20198]
- MYO7B (122902760): unconventional myosin-VIIb isoform X1 [K21868]
- KIF21A (122892363): kinesin-like protein KIF21A isoform X1 [K24185]
- KIF21B (122918772): kinesin-like protein KIF21B isoform X1 [K24185]
- KIF27 (122917654): kinesin family member 27 [K24186]
- MYH8 (122906758): myosin heavy chain 1/2/3/4/8/13/7B/15 [K24220]
- MYH1 (122906761): myosin heavy chain 1/2/3/4/8/13/7B/15 [K24220]
- MYH4 (122906762): myosin heavy chain 1/2/3/4/8/13/7B/15 [K24220]
- 122906763: myosin heavy chain 1/2/3/4/8/13/7B/15 [K24220]
- MYH13 (122907366): myosin heavy chain 1/2/3/4/8/13/7B/15 [K24220]
- 122907791: myosin heavy chain 1/2/3/4/8/13/7B/15 [K24220]
- MYH15 (122910406): myosin heavy chain 1/2/3/4/8/13/7B/15 [K24220]
- MYH7B (122916131): myosin heavy chain 1/2/3/4/8/13/7B/15 [K24220]
- DNAI3 (122900143): dynein axonemal intermediate chain 3 [K24722]
- DNAI4 (122900062): dynein axonemal intermediate chain 4 isoform X1 [K24723]
- KIFAP3 (122918475): kinesin-associated protein 3 isoform X1 [K25388]
- DYNLT2 (122902518): dynein light chain Tctex-type protein 2 [K25419]
- DYNLT4 (122899889): dynein light chain Tctex-type 4 isoform X1 [K25420]
- DYNLT5 (122898729): dynein light chain Tctex-type 5 [K25421]
- MYO19 (122906488): myosin XIX [K25838]
- KIF18B (122906128): kinesin-like protein KIF18B isoform X1 [K26156]
- 122896037: kinesin family member 19 [K26157]
- KIF19 (122907547): kinesin family member 19 [K26157]

Name of this pathway: Motor proteins - Neogale vison (American mink)
KEGG pathway nvs04814
Class: Cellular Processes > Cell motility
